ADP-L-glycero-beta-D-manno-heptose biosynthesis in Desulfoluna spongiiphila

Class: Nucleotide-sugar biosynthesis. Proteins placed by automatic annotation (unreviewed entries).

Sub-pathway: ADP-L-glycero-beta-D-manno-heptose from D-glycero-beta-D-manno-heptose 7-phosphate
Step 1 of 4: D-glycero-beta-D-manno-heptose-7-phosphate kinase (EC 2.7.1.167); D-glycero-beta-D-manno-heptose 1-phosphate adenylyltransferase (EC 2.7.7.70). Genes: hldE (SAMN05216233_101216, A0A1G5AIM2)
  D-glycero-beta-D-manno-heptose 7-phosphate + ATP = D-glycero-beta-D-manno-heptose 1,7-bisphosphate + ADP + H(+) [RHEA:27473]
  D-glycero-beta-D-manno-heptose 1-phosphate + ATP + H(+) = ADP-D-glycero-beta-D-manno-heptose + diphosphate [RHEA:27465]
